Organism: Beta vulgaris
Source: MapMan bin assignment (PLAZA 5.0)

Genes assigned to this bin (135):
EL10Ac5g11905 EL10Ac9g22243 EL10Ac7g16020 EL10Ac9g21387 EL10Ac3g06155 EL10Ac4g09529 EL10Ac4g10206 EL10Ac4g10197 EL10Ac2g04337 EL10Ac8g18687 EL10Ac8g18653 EL10As5g23620 EL10Ac1g01152 EL10Ac3g06984 EL10Ac6g15633 EL10Ac6g13695 EL10As4g23434 EL10Ac7g15767 EL10Ac7g17951 EL10Ac4g07636 EL10Ac6g13775 EL10Ac4g10041 EL10Ac4g07637 EL10Ac7g17502 EL10Ac6g15611
EL10Ac3g05249 EL10Ac2g04751 EL10Ac6g14974 EL10Ac3g07425 EL10Ac5g10533 EL10Ac7g17505 EL10Ac6g15301 EL10Ac9g21388 EL10Ac4g07708 EL10Ac9g22880 EL10Ac2g04779 EL10Ac6g13682 EL10Ac3g06154 EL10Ac4g10202 EL10Ac4g10201 EL10Ac1g00037 EL10Ac6g13400 EL10Ac3g05408 EL10Ac3g06664 EL10Ac1g01966 EL10Ac7g15826 EL10Ac4g10195 EL10Ac7g17503 EL10Ac3g05393 EL10Ac3g04939
EL10Ac4g08007 EL10Ac3g05421 EL10Ac6g13697 EL10Ac3g07071 EL10Ac3g06145 EL10Ac4g10193 EL10Ac6g13716 EL10Ac6g13448 EL10Ac3g06148 EL10Ac8g19454 EL10Ac4g10194 EL10Ac4g09680 EL10Ac5g11699 EL10Ac9g21931 EL10Ac4g10205 EL10Ac6g13345 EL10Ac2g04918 EL10Ac9g21729 EL10Ac4g09979 EL10Ac9g21389 EL10Ac3g06144 EL10Ac8g20278 EL10Ac6g13402 EL10Ac4g10208 EL10Ac4g08997
EL10Ac4g09639 EL10Ac8g19671 EL10Ac3g05762 EL10Ac1g00282 EL10Ac4g10034 EL10Ac4g10192 EL10Ac3g06150 EL10Ac9g22751 EL10Ac4g10207 EL10Ac4g10196 EL10Ac8g19168 EL10Ac4g08751 EL10Ac4g08106 EL10Ac8g19005 EL10Ac2g02621 EL10Ac2g03666 EL10Ac5g12904 EL10Ac6g13447 EL10Ac8g18945 EL10Ac6g15491 EL10Ac4g10199 EL10Ac8g18364 EL10As8g23875 EL10Ac6g13449 EL10As5g23590
EL10Ac3g05026 EL10Ac9g21907 EL10Ac8g20610 EL10Ac4g09354 EL10Ac7g16122 EL10Ac5g12823 EL10Ac5g11770 EL10Ac7g17563 EL10Ac7g15903 EL10Ac3g06282 EL10Ac8g18360 EL10Ac1g01154 EL10Ac7g17558 EL10Ac7g16123 EL10Ac3g05397 EL10Ac4g10203 EL10Ac9g21551 EL10Ac7g17562 EL10As5g23629 EL10Ac9g22543 EL10Ac6g14778 EL10Ac1g01153 EL10Ac3g06799 EL10Ac2g03609 EL10Ac9g22590
EL10Ac8g18545 EL10Ac1g01151 EL10Ac8g19510 EL10Ac7g16250 EL10Ac8g18686 EL10Ac1g00038 EL10Ac4g10198 EL10Ac2g03872 EL10As4g23439 EL10Ac7g17677

MapMan bin: Enzyme classification > EC_3 hydrolases > EC_3.2 glycosylase
Identifier: 50.3.2
Parent bin: Enzyme classification > EC_3 hydrolases
